Organism: Candidatus Nitrosacidicoccus tergens. Proteins placed by automatic annotation (unreviewed entries).

Member: apolipoprotein N-acyltransferase (EC 2.3.1.269). Genes: lnt (NSCAC_0058, A0A7G1Q740)
  N-terminal S-1,2-diacyl-sn-glyceryl-L-cysteinyl-[lipoprotein] + a glycerophospholipid = N-acyl-S-1,2-diacyl-sn-glyceryl-L-cysteinyl-[lipoprotein] + a 2-acyl-sn-glycero-3-phospholipid + H(+) [RHEA:48228]

Pathway: lipoprotein biosynthesis (N-acyl transfer) (protein modification) in Candidatus Nitrosacidicoccus tergens.
